L-phenylalanine biosynthesis in Croceicoccus marinus

Class: Amino-acid biosynthesis. Proteins placed by automatic annotation (unreviewed entries).

Sub-pathway: phenylpyruvate from prephenate
Step 1 of 1: prephenate dehydratase (EC 4.2.1.51). Genes: A9D14_00035 (A0A1Z1F7Y3)
  prephenate + H(+) = 3-phenylpyruvate + CO2 + H2O [RHEA:21648]
